Organism: Clostridium chauvoei JF4335. Proteins placed by automatic annotation (unreviewed entries).

Sub-pathway: 2-oxobutanoate from L-threonine
Step 1 of 1: threonine ammonia-lyase (EC 4.3.1.19). Genes: CCH01_13880 (A0A1U6JDN9)
  L-threonine = 2-oxobutanoate + NH4(+) [RHEA:22108]

Sub-pathway: L-isoleucine from 2-oxobutanoate
Step 4 of 4: branched-chain-amino-acid transaminase (EC 2.6.1.42). Genes: CCH01_07670 (A0A1U6J3K1)
  L-valine + 2-oxoglutarate = 3-methyl-2-oxobutanoate + L-glutamate [RHEA:24813]
  L-leucine + 2-oxoglutarate = 4-methyl-2-oxopentanoate + L-glutamate [RHEA:18321]
  L-isoleucine + 2-oxoglutarate = (S)-3-methyl-2-oxopentanoate + L-glutamate [RHEA:24801]

Pathway: L-isoleucine biosynthesis (amino-acid biosynthesis) in Clostridium chauvoei JF4335.
